Organism: Oryzisolibacter propanilivorax. Proteins placed by automatic annotation (unreviewed entries).

Member: cysteine desulfurase (EC 2.8.1.7). Genes: iscS (SAMN05428957_105125, A0A1G9SSX3)
  (sulfur carrier)-H + L-cysteine = (sulfur carrier)-SH + L-alanine [RHEA:43892]

Pathway: iron-sulfur cluster biosynthesis (cofactor biosynthesis) in Oryzisolibacter propanilivorax.
